One subsystem of KBase model GCF_001077715.1, a genome-scale metabolic model of Candidatus Coxiella mudrowiae: 20 reactions and 3 genes.
The model file names no subsystems; reactions are grouped by the subsystem or pathway that their identifiers have in BiGG, VMH, KEGG or MetaCyc, so a group may be only a fragment of its pathway.

1. ATP:cobinamide Cobeta-adenosyltransferase, EC 2.5.1.17
   ATP + H+ + Cobinamide -> Triphosphate + Adenosyl cobinamide  (cytosol)

2. Adenosyl cobinamide kinase, EC 2.7.1.156
   ATP + Adenosyl cobinamide -> ADP + H+ + Adenosyl cobinamide phosphate  (cytosol)

3. Adenosyl cobinamide phosphate guanyltransferase, EC 2.7.7.62
   GTP + Adenosyl cobinamide phosphate -> PPi + H+ + Adenosylcobinamide-GDP  (cytosol)

4. Adenosylcobalamin 5'-phosphate synthase, EC 2.7.8.26
   alpha-Ribazole + Adenosylcobinamide-GDP -> H+ + GMP + Calomide  (cytosol)

5. Nicotinate-nucleotide:dimethylbenzimidazole phospho-D-ribosyltransferase, EC 2.4.2.21
   Nicotinate ribonucleotide + Dimethylbenzimidazole -> H+ + Niacin + alpha-Ribazole 5'-phosphate  (cytosol)

6. alpha-ribazole 5-phosphate phosphatase, EC 3.1.3.73
   H2O + alpha-Ribazole 5'-phosphate -> Phosphate + alpha-Ribazole  (cytosol)

7. L-Glutamate:tRNA(Glu) ligase (AMP-forming), EC 6.1.1.17, 6.1.1.24
   ATP + L-Glutamate + tRNA-Glu -> PPi + AMP + H+ + L-Glutamyl-tRNA-Glu  (cytosol)
   Genes: CleRt_RS07060

8. L-glutamate-semialdehyde: NADP+ oxidoreductase(L-glutamyl-tRNA(Glu)-forming), EC 1.2.1.70
   NADPH + H+ + L-Glutamyl-tRNA-Glu <-> NADP + L-Glutamate1-semialdehyde + tRNA-Glu  (cytosol)
   Genes: CleRt_RS07685

9. (S)-4-Amino-5-oxopentanoate 4,5-aminomutase, EC 5.4.3.8
   L-Glutamate1-semialdehyde -> 5-Aminolevulinate  (cytosol)

10. 5-aminolevulinate hydro-lyase (adding 5-aminolevulinate and cyclizing; porphobilinogen-forming), EC 4.2.1.24
   2 5-Aminolevulinate -> 2 H2O + H+ + Porphobilinogen  (cytosol)

11. porphobilinogen:(4-[2-carboxyethyl]-3-[carboxymethyl]pyrrol-2-yl)methyltransferase (hydrolysing), EC 2.5.1.61, 4.3.1.8
   H2O + 4 Porphobilinogen -> 4 NH3 + Hydroxymethylbilane  (cytosol)

12. Hydroxymethylbilane hydro-lyase(cyclizing), EC 4.2.1.75
   Hydroxymethylbilane -> H2O + UroporphyrinogenIII  (cytosol)

13. Uroporphyrinogen-III carboxy-lyase, EC 4.1.1.37
   4 H+ + UroporphyrinogenIII -> 4 CO2 + CoproporphyrinogenIII  (cytosol)

14. Coproporphyrinogen:oxygen oxidoreductase(decarboxylating), EC 1.3.3.3
   O2 + 2 H+ + CoproporphyrinogenIII -> 2 H2O + 2 CO2 + ProtoporphyrinogenIX  (cytosol)

15. Protoporphyrinogen-IX:oxygen oxidoreductase, EC 1.3.3.4
   3 O2 + 2 ProtoporphyrinogenIX -> 6 H2O + 2 Protoporphyrin  (cytosol)

16. protoheme ferro-lyase (protoporphyrin-forming), EC 4.99.1.1
   Protoporphyrin + Fe2+ -> Heme + 2 H+  (cytosol)

17. protoheme IX farnesyltransferase, EC 2.5.1.-
   H2O + Heme + Farnesyldiphosphate <-> PPi + H+ + hemeO  (cytosol)
   Genes: CleRt_RS05040

18. S-Adenosyl-L-methionine:uroporphyrin-III C-methyltransferase, EC 2.1.1.107
   2 S-Adenosyl-L-methionine + UroporphyrinogenIII -> 2 S-Adenosyl-homocysteine + H+ + Precorrin 2  (cytosol)

19. S-Adenosyl-L-methionine:uroporphyrin-III C-methyltransferase, EC 1.3.1.76
   NAD + Precorrin 2 -> NADH + 2 H+ + Sirohydrochlorin  (cytosol)

20. S-Adenosyl-L-methionine:uroporphyrin-III C-methyltransferase, EC 4.99.1.4
   Sirohydrochlorin + Fe2+ -> 2 H+ + Siroheme  (cytosol)

Subsystem: Porphyrin and chlorophyll metabolism